Aromatic Compound degradation in Pseudoalteromonas ruthenica CP76
Subsystem of EMBL GEMs Pseudoalteromonas ruthenica CP76, a genome-scale metabolic model of Pseudoalteromonas ruthenica CP76. It holds 3 reactions and 1 gene.
The model file names no subsystems; reactions are grouped by the subsystem or pathway that their identifiers have in BiGG, VMH, KEGG or MetaCyc, so a group may be only a fragment of its pathway.

reaction | equation | compartment | EC | gene rule | PMID
Benzoylsuccinyl-CoA thiolase | CoA + 4 H+ + O-Succinylbenzoyl-CoA ⇌ Succinyl-CoA + Benzoyl-CoA | cytosol | - | - | -
Succinyl:benzoate CoA transferase | 4 H+ + Succinyl-CoA + Benzoate ⇌ Succinate + Benzoyl-CoA | cytosol | - | WP_022946327.1 | -
Succinyl:4-hydroxybenzoate CoA transferase | 4-Hydroxybenzoate + Succinyl-CoA ⇌ Succinate + 4 hydroxybenoyl CoA | cytosol | - | WP_022946327.1 | -